Organism: Mus musculus (translated from human by orthology)
Modification: deubiquitination

Substrates and sites (the sources may list a subunit or partner of the modifying enzyme):
- Ezh2: Lys222 [SIGNOR; PMID 31434700]

Enzyme: Usp36
Protein name: Ubiquitin carboxyl-terminal hydrolase 36